Organism: Nonomuraea muscovyensis. Proteins placed by automatic annotation (unreviewed entries).

Other members. Genes: FHU36_008672 (A0A7X0CDU4)

Pathway: mycobactin biosynthesis (siderophore biosynthesis) in Nonomuraea muscovyensis.
